Folate metabolism (part 1 of 2)
Organism: Mus musculus. WikiPathways WP176.
This pathway was inferred from Homo sapiens pathway WP176.gpml (WP176_r142172) with a 84.0% conversion rate.
Classified as: folate metabolic pathway

The folic acid-centred micronutrient biological network. The most relevant biochemical processes related to folic acid in the context of metabolism, oxidation and inflammation are represented. Also, the compartmental separation (intracellular vs. plasma) is presented, identifying the folic acid centred plasma metabolome.

Proteins on this pathway have targeted assays available via the CPTAC Assay Portal

How the pathway is wired:
- Magnesium -- Magnesium (From intracellular part to the plasma)
- Riboflavin + ATP is converted to FMN + ADP (catalysed by Rfk)
- FMN + ATP is converted to FAD + ADP (catalysed by Flad1)
- Trp53 inhibits Il6 (this step inhibits Il2)
- Il6 stimulates Crp
- Il6 stimulates Fibrinogen:FGA:Fgb:Fgg complex
- Il6 -- Il6 (From intracellular part to the plasma)
- Crp stimulates Icam1
- Fibrinogen:FGA:Fgb:Fgg complex leads to Fibrin (catalysed by F2)
- Fibrinogen:FGA:Fgb:Fgg complex -- Fibrinogen (From intracellular part to the plasma)
- Fibrin leads to D-dimer (catalysed by Plg)
- Fibrin -- Fibrin (From intracellular part to the plasma)
- D-dimer -- D-dimer (From intracellular part to the plasma)
- S-Adenosylmethionine leads to S-Adenosylhomocysteine
- S-Adenosylmethionine -- S-Adenosylmethionine (From intracellular part to the plasma)
- S-Adenosylhomocysteine leads to Homocysteine (catalysed by Ahcy)
- S-Adenosylhomocysteine -- S-Adenosylhomocysteine (From intracellular part to the plasma)
- Homocysteine inhibits Gpx4:Gpx3:Gpx6:Gpx2:Gpx1 complex
- Homocysteine leads to Methionine (requires 5-methyl-THF, Cob(I)alamin, Zinc; catalysed by Mtr)
- Homocysteine is converted to S-nitrosohomocysteine
- Homocysteine stimulates (H₂O₂, HOCl, O₃, O₂)
- Homocysteine leads to Cystathionine (catalysed by Cbs; requires Pyridoxal 5'-phosphate, Serine)
- Homocysteine stimulates MCP1
- Homocysteine stimulates Group object (Nfkb1:Rela:Nfkb2 complex)
- Homocysteine stimulates F7
- Homocysteine -- Homocysteine (From intracellular part to the plasma)
- Methionine is converted to S-Adenosylmethionine (catalysed by Mat1a)
- Methionine -- Methionine (From intracellular part to the plasma)
- Cystathionine leads to Cysteine (catalysed by Cth)
- Cysteine -- Cysteine (From intracellular part to the plasma)
- MCP1 -- MCP1 (From intracellular part to the plasma)
- Trp53 needs Group object (Nfkb1:Rela:Nfkb2 complex)
- Il6 needs Group object (Nfkb1:Rela:Nfkb2 complex)
- Il2 needs Group object (Nfkb1:Rela:Nfkb2 complex)
- Tnf needs Group object (Nfkb1:Rela:Nfkb2 complex)
- Il1b needs Group object (Nfkb1:Rela:Nfkb2 complex)
- Ifng needs Group object (Nfkb1:Rela:Nfkb2 complex)
- Icam1 needs Group object (Nfkb1:Rela:Nfkb2 complex)
- Il2 -- Il2 (From intracellular part to the plasma)
- Tnf stimulates Icam1
- Tnf inhibits Insr
- Tnf -- Tnf (From intracellular part to the plasma)
- Il1b -- Il1b (From intracellular part to the plasma)
- Ifng stimulates Icam1
- Ifng -- Ifng (From intracellular part to the plasma)
- Ifng stimulates Folr2
- F7 stimulates F2
- F7 -- F7 (From intracellular part to the plasma)
- F2 -- F2 (From intracellular part to the plasma)
- Gpx3 -- Gpx3 (From intracellular part to the plasma)
- 8-OHdG -- 8-OHdG (From intracellular part to the plasma)
- Manganese binds SOD2
- Manganese -- Manganese (inhibited by S-nitrosohomocysteine; From intracellular part to the plasma)
- Sod3 -- Sod3 (From intracellular part to the plasma)
- Zinc -- Zinc (From intracellular part to the plasma)
- O₂ leads to H₂O₂ (catalysed by Group object (Sod3, Sod1, SOD2))
- H₂O₂ stimulates Trp53
- H₂O₂ leads to H₂O (catalysed by Gpx4:Gpx3:Gpx6:Gpx2:Gpx1 complex)
- H₂O₂ leads to O₂ (catalysed by Cat)
- H₂O₂ leads to HOCl (catalysed by Mpo; requires Chlorine; bound by NO)
- Mpo -- Mpo (From intracellular part to the plasma)
- GAR leads to FGAR (catalysed by Gart)
- NADP+ -- NADP+ (From intracellular part to the plasma)
- NADPH -- NADPH (From intracellular part to the plasma)
- Chlorine -- Chlorine (From intracellular part to the plasma)
- L-Arginine + NADPH leads to NO + NADP+ (requires Tetrahydrobiopterin; catalysed by NOS)
- NO stimulates Trp53
- NO -- NO (From intracellular part to the plasma)
- Heme needs Iron
- Iron -- Iron (From intracellular part to the plasma)
- Heme binds Cat
- Heme binds Cbs
- PGE1 -- PGE1 (From intracellular part to the plasma)
- PGE2 -- PGE2 (From intracellular part to the plasma)
- PGF2a -- PGF2a (From intracellular part to the plasma)
- Thromboxane A2 is converted to Thromboxane B2
- Thromboxane B2 -- Thromboxane B2 (From intracellular part to the plasma)
- Serpina3b inhibits Ldlr
- Serpina3b -- Serpina3b (From intracellular part to the plasma)
- Pyridoxal 5'-phosphate modifies Crp
- Pyridoxal 5'-phosphate stimulates PGE1
- Pyridoxal 5'-phosphate -- Pyridoxal 5'-phosphate (From intracellular part to the plasma)
- Serine leads to Glycine (catalysed by Shmt2)
- Serine -- Serine (From intracellular part to the plasma)
- Glycine -- Glycine (From intracellular part to the plasma)
- Nitrotyrosine -- Nitrotyrosine (From intracellular part to the plasma)
- RNS leads to (NO, NO₂, HNO₂, ONOO/ONOOH) (dashed line; is composed of)
- F2-Isoprostane leads to 8-Isoprostaglandin F2a (dashed line; is composed of)
- F2-Isoprostane -- F2-Isoprostane (From intracellular part to the plasma)
- 8-Isoprostaglandin F2a -- 8-Isoprostaglandin F2a (From intracellular part to the plasma)
- oxLDL -- oxLDL (From intracellular part to the plasma)
- Folate modifies Trp53
- Folate stimulates Group object (Sod3, Sod1, SOD2)
- Folate leads to 5-methyl-THF (dashed line; is composed of)
- Folate stimulates Tetrahydrobiopterin
- Folate modifies MCP1
- Folate leads to Folic acid (dashed line; is composed of)
- Folate modifies LDL (this step modifies HDL)
- Folate modifies Crp
- Folate modifies Fibrinogen:FGA:Fgb:Fgg complex
- Folate -- Folate (From intracellular part to the plasma)
- 5-methyl-THF leads to THF (catalysed by Mtr)
- 5-methyl-THF -- 5-methyl-THF (From intracellular part to the plasma)
- THF is converted to 5,10-Methylene-THF (catalysed by Shmt2)
- 5,10-Methylene-THF + NADPH leads to 5,10-Methenyl-THF + NADP+ (catalysed by Mthfd1)
- 5,10-Methylene-THF + NADPH leads to 5-methyl-THF + NADP+ (catalysed by Mthfr; requires FAD)
- 5,10-Methenyl-THF + NADPH leads to 10-Formyl-THF + NADP+ (requires Magnesium; catalysed by Mthfd2)
- 5,10-Methenyl-THF is converted to (11S)-hydroxymethylene-THF
- 10-Formyl-THF leads to THF (catalysed by Gart)
- (11S)-hydroxymethylene-THF leads to 10-Formyl-THF
- (11S)-hydroxymethylene-THF is converted to (11R)-hydroxymethylene-THF
- (11R)-hydroxymethylene-THF leads to 5-Formyl-THF (catalysed by Shmt1)
- 5-Formyl-THF + ATP leads to 5,10-Methenyl-THF + ADP (catalysed by Mthfs)
- Folic acid is converted to Dihydrofolate
- Folic acid -- Folic acid (From intracellular part to the plasma)
- Dihydrofolate + NADPH leads to THF + NADP+ (catalysed by Dhfr)
- LDL is converted to oxLDL (stimulated by Homocysteine, Mpo; acted on by Folate, Ins1, LDL; with Ldlr, Slc19a1, Izumo1r, Folr1, Slc46a1, Insr, Folr2)
- LDL -- LDL (From intracellular part to the plasma)
- Apoa1 is converted to Apoa1
- Apoa1 leads to HDL/APOA1 (bound by HDL)
- Apoa1 -- Apoa1 (From intracellular part to the plasma)
- HDL/APOA1 is converted to HDL-C (stimulated by Abca1; bound by Cholesterol)
- HDL-C -- HDL-C (From intracellular part to the plasma)
- SAA1 leads to HDL/SAA (bound by HDL)
- HDL/SAA is converted to HDL-C (stimulated by Abca1, Scarb1)
- SAA2 leads to HDL/SAA
- SAA3 leads to HDL/SAA
- Saa4 leads to HDL/SAA
- Apob leads to VLDL/APOB (bound by VLDL)
- Apob -- Apob (From intracellular part to the plasma)
- VLDL/APOB is converted to VLDL-TAG (bound by TAG)
- VLDL-TAG -- VLDL-TAG (From intracellular part to the plasma)
- Il4 stimulates Folr2
- Il4 -- Il4 (From intracellular part to the plasma)
- HDL -- HDL (From intracellular part to the plasma)
- Cholesterol -- Cholesterol (From intracellular part to the plasma)
- Serpine1 inhibits Plat
- Serpine1 -- Serpine1 (From intracellular part to the plasma)
- Plat stimulates Plg
- Plat -- Plat (From intracellular part to the plasma)
- Plg -- Plg (From intracellular part to the plasma)
- Csf1 stimulates Folr2
- Csf1 -- Csf1 (From intracellular part to the plasma)
- TAG -- TAG (From intracellular part to the plasma)
- Cob(I)alamin leads to Cob(II)alamin
- Cob(I)alamin -- Cob(I)alamin (From intracellular part to the plasma)
- Cob(II)alamin + NADPH leads to Cob(I)alamin + NADP+ (stimulated by S-Adenosylmethionine; catalysed by Mtrr; requires FAD)
- Cob(II)alamin inhibits Mtr
- VLDL -- VLDL (From intracellular part to the plasma)
- Hba-a1 is converted to HbA1c
- HbA1c -- HbA1c (From intracellular part to the plasma)
- Ins1 stimulates Tetrahydrobiopterin
- Ins1 inhibits VLDL
- Ins1 -- Ins1 (From intracellular part to the plasma)
- Glucose binds Hba-a1
- Glucose stimulates Ins1
- Glucose binds HBB
- Glucose binds Alb
- Glucose -- Glucose (From intracellular part to the plasma)
- HBB is converted to HbA1c
- Alb leads to Fructosamine
- Alb -- Alb (From intracellular part to the plasma)
- Fructosamine -- Fructosamine (From intracellular part to the plasma)

Also drawn, without a connecting line: O₃; NO₂; ONOO/ONOOH; HNO₂

Members (67): Nfkb1, Folr1, Rela, Trp53, Izumo1r, Folr2, Slc19a1, Nfkb2, Slc46a1, Mthfd2, Mtrr, Mat1a, Mthfd1, Mtr, Ahcy, Shmt2, Dhfr, Cbs, Mpo, Cat, Plat, F7, Plg, F2, Serpine1, Gpx4, Sod3, Rfk, Gpx3, Cth, Gpx6, Gpx2, Gpx1, Mthfr, Gart, Mthfs, Shmt1, Sod1, Serpina3b, Apob, Apoa1, Saa1, Abca1, Saa4, Saa2, Scarb1, Saa3, Ldlr, Sod2, Il1b, Il2, Crp, Hbb, Insr, Hba-a1, Ifng, Il4, Csf1, Alb, Ins1, Icam1, Tnf, Il6, Flad1, Fga, Fgb, Fgg

Compounds: PGE1 (HMDB0001442), F2-Isoprostane (Wikidata Q33659470), 8-Isoprostaglandin F2a (HMDB0005083), PGE2 (HMDB0001220), Thromboxane B2 (HMDB0003252), Thromboxane A2 (HMDB0001452), PGF2a (HMDB0001139), NADP+ (HMDB0000217), Cysteine (HMDB0000574), H₂O₂ (HMDB0003125), (11S)-hydroxymethylene-THF, 5,10-Methylene-THF (HMDB0001533), 5,10-Methenyl-THF (HMDB0001354), 5-Formyl-THF (HMDB0001562), 10-Formyl-THF (HMDB0000972), (11R)-hydroxymethylene-THF, GAR (HMDB0002022), FGAR (CHEBI:18272), Dihydrofolate (HMDB0001056), 5-methyl-THF (HMDB0001396), Folate (CHEBI:37445), H₂O (HMDB0002111), Heme (HMDB0003178), THF (HMDB0001846), NADPH (HMDB0000221), Manganese (HMDB0001333), Folic acid (HMDB0000121), RNS (CHEBI:62764), Homocysteine (HMDB0000742), Pyridoxal 5'-phosphate (HMDB0001491), Glycine (HMDB0000123), L-Arginine (HMDB0000517), Serine (HMDB0000187), LDL (CHEBI:39026), HDL/APOA1 (CHEBI:39025), TAG (CHEBI:17855), Cholesterol (HMDB0000067), HDL/SAA (CHEBI:39025), HDL (CHEBI:39025), oxLDL (CHEBI:60151), VLDL (CHEBI:39027), FMN (HMDB0001520), HDL-C (CHEBI:47775), VLDL-TAG (CHEBI:47776), VLDL/APOB (CHEBI:39027), O₂ (HMDB0001377), Cob(I)alamin (HMDB0002174), FAD (HMDB0001248), 8-OHdG (HMDB0003333), Cob(II)alamin (HMDB0002174), ADP (HMDB0001341), Magnesium (HMDB0000547), Chlorine (HMDB0000492), S-nitrosohomocysteine (PubChem-compound 3035701), Cystathionine (HMDB0000099), ATP (HMDB0000538), Zinc (HMDB0015532), NO (HMDB0003378), HOCl (HMDB0001050), O₃ (CHEBI:25812), NO₂ (CHEBI:33101), HNO₂ (CHEBI:25567), Fibrin (Wikidata Q27205), Riboflavin (HMDB0000244), O₂ (HMDB0002168), S-Adenosylmethionine (HMDB0001185), Methionine (HMDB0000696), S-Adenosylhomocysteine (HMDB0000939), ONOO/ONOOH (HMDB0002179), Nitrotyrosine (HMDB0001904), Tetrahydrobiopterin (HMDB0000027), Glucose (HMDB0000122), Fructosamine (HMDB0002030), Iron (HMDB0000692)

Diagram labels: LEGEND; Micronutrients; Selenoproteins; Enzymes; Other proteins; Apoptosis; Cofactors; Metabolites; Transcription factor; Process or metabolism involved in Se Pathway; Overarching process; Selenium status; DNA oxidation; Catalysis; Reaction; Conversion; Cofactor conversion; Necessary stimulation; Stimulation; Inhibition; Binding; Cleavage; Negative Effect; is composed of; From intracellular part to the plasma; Biomarker for; Protein*; Protein with polymorphism; Protein tyrosine nitration; Lipid peroxidation; Lipoprotein melabolism; Prostaglandins metabolism; Glycogenesis; Intracellular; Plasma
Notes on components:
- Nfkb1: nuclear factor NF-kappa-B p50 subunit
- Folr1: folate receptor 1 (adult)
- PGE1: Prostaglandin E1
- Rela: nuclear factor of kappa light polypeptide gene enhancer in B-cells 3, p65
- MCP1: Monocyte Chemotactic Protein 1
- Trp53: tumor protein p53
- Izumo1r: folate receptor 4 (delta) homolog (mouse)
- Folr2: folate receptor 3 (gamma)
- Slc19a1: solute carrier family 19 (folate transporter), member 1
- PGE2: Prostaglandin E2
- Nfkb2: nuclear factor of kappa light polypeptide gene enhancer in B-cells 2
- PGF2a: Prostaglandin F2a
- Folr2: folate receptor 2 (fetal)
- Slc46a1: solute carrier family 46 (folate transporter), member 1
- Mthfd2: methylenetetrahydrofolate dehydrogenase (NADP+ dependent) 2, methenyltetrahydrofolate cyclohydrolase
- Mtrr: 5-methyltetrahydrofolate-homocysteine methyltransferase reductase
- Mat1a: Methionine adenosyltransferase
- Mthfd1: methylenetetrahydrofolate dehydrogenase (NADP+ dependent) 1
- Mtr: 5-methyltetrahydrofolate-homocysteine methyltransferase
- Mtr: Also known as MS
- Ahcy: Adenosylhomocysteinase
- Shmt2: Serine hydroxymethyltransferase
- Dhfr: Dihydrofolate reductase
- Cbs: cystathionine-beta-synthase
- NADP+: Nicotinamide adenine dinucleotide phosphate-Oxidized
- Mpo: Myeloperoxidase
- NOS: Nitric oxide synthase
- Plat: plasminogen activator, tissue
- F7: coagulation factor VII (serum prothrombin conversion accelerator)
- F2: coagulation factor II (thrombin)
- Serpine1: Serpin peptidase inhibitor, clade E (nexin, plasminogen activator inhibitor type 1), member 1
- Gpx4: Selenoprotein-glutathione peroxidase 4
- H₂O₂: Hydrogen peroxide
- (11S)-hydroxymethylene-THF: (11S)-hydroxymethylenetetrahydrofolate
- 5,10-Methylene-THF: 5,10-Methylenetetrahydrofolate
- 5,10-Methenyl-THF: 5,10-Methenyltetrahydrofolic acid
- 5-Formyl-THF: 5-Formyltetrahydrofolate
- 10-Formyl-THF: 10-formyltetrahydrofolate
- (11R)-hydroxymethylene-THF: (11R)-hydroxymethylenetetrahydrofolate
- GAR: glycinamide ribonucleotide
- FGAR: formylglycinamide ribonucleotide
- 5-methyl-THF: 5-methyltetrahydrofolate
- 5-methyl-THF: Predominant food folate
- Folate: Generic term used to denote both naturally occurring folate in foods (food folate) and the synthetic form of the vitamin (folic acid).
- Sod3: superoxide dismutase 3, extracellular
- Rfk: riboflavin kinase
- H₂O: Glutathione disulfide
- Gpx3: Selenoprotein-glutathione peroxidase 3
- Cth: cystathionase
- THF: Tetrahydrofolic acid
- NADPH: Nicotinamide adenine dinucleotide phosphate-Reduced
- Gpx6: Selenoprotein-glutathione peroxidase 6
- Folic acid: Synthetic folate
- Gpx2: Selenoprotein-glutathione peroxidase 2
- Gpx1: Selenoprotein-glutathione peroxidase 1
- RNS: reactive nitrogen species
- Mthfr: 5,10-methylenetetrahydrofolate reductase
- Mthfr: Homozygous of (MTHFR) 677C-T variant may have enzyme activities up to 50% lower than those without the polymorphism increasing the risk of hyperhomocysteinemia
- Gart: phosphoribosylglycinamide formyltransferase, phosphoribosylglycinamide synthetase, phosphoribosylaminoimidazole synthetase
- Mthfs: 5,10-methenyltetrahydrofolate synthetase (5-formyltetrahydrofolate cyclo-ligase)
- Shmt1: Serine hydroxymethyltransferase 1 (soluble)
- Sod1: superoxide dismutase 1, soluble
- LDL: low-density lipoprotein
- Serpina3b: alpha-1-antichymotrypsin
- Serpina3b: serpin peptidase inhibitor, clade A (alpha-1 antiproteinase, antitrypsin), member 3
- Apob: apolipoprotein B
- HDL/APOA1: high-density lipoprotein
- HDL/APOA1: ApoA-I is present on the majority of HDL particles and constitutes aprox 70% of the apolipoprotein content of HDL particles
- Apoa1: apolipoprotein A-I
- TAG: Triacylglycerol
- HDL/SAA: high-density lipoprotein
- HDL/SAA: SAA circulates in plasma as a constituent of high density lipoproteins (HDL).
- HDL: high-density lipoprotein
- SAA1: serum amyloid A1
- oxLDL: oxidized low-density lipoprotein
- Abca1: ATP-binding cassette, sub-family A (ABC1), member 1
- Saa4: serum amyloid A4, constitutive
- SAA2: serum amyloid A2
- Scarb1: scavenger receptor class B, member 1
- SAA3: serum amyloid A3 pseudogene
- VLDL: very-low-density lipoprotein
- FMN: Flavin Mononucleotide
- Apoa1: Nitrotyrosinated apolipoprotein A-I
- HDL-C: high-density lipoprotein cholesterol
- HDL-C: Cholesterol transport
- VLDL-TAG: very-low-density lipoprotein-triglyceride
- VLDL-TAG: Triglyceride transport
- VLDL/APOB: very-low-density lipoprotein
- VLDL/APOB: The VLDL is produced in the liver, contains one molecule of apoB100
- Ldlr: low density lipoprotein receptor
- Cob(I)alamin: Reduced cobalamin
- FAD: Flavin adenine dinucleotide
- 8-OHdG: 8-Hydroxy-deoxyguanosine
- Cob(II)alamin: oxidized cobalamin
- ADP: Adenosine diphosphate
- SOD2: superoxide dismutase 2, mitochondrial
- ATP: Adenosine triphosphate
- NO₂: Nitrogen dioxide
- Il1b: interleukin 1, beta
- Il2: interleukin 2
- Crp: C-reactive protein, pentraxin-related
- HBB: hemoglobin, beta
- Insr: Insulin receptor
- Hba-a1: hemoglobin, alpha 1
- Ifng: interferon, gamma
- HbA1c: Glycated hemoglobin
- Il4: interleukin 4
- Csf1: colony stimulating factor 1 (macrophage)
- Icam1: soluble intercellular adhesion molecule 1
- Tnf: tumor necrosis factor (TNF superfamily, member 2)
- Il6: interleukin 6 (interferon, beta 2)
- ONOO/ONOOH: Peroxynitrite
- Flad1: FAD1 flavin adenine dinucleotide synthetase homolog (S. cerevisiae)
Literature for components:
- Folr1: PMID 19951991
- PGE1: PMID 9627909, 12831960
- F2-Isoprostane: PMID 18522490
- MCP1: PMID 19625220
- 8-Isoprostaglandin F2a: PMID 18522490
- Trp53: PMID 10720158, 19822456, 11447225, 1652755, 8877730, 16990795
- Izumo1r: PMID 19951991
- PGE1: PMID 9627909
- Folr2: PMID 19951991
- Slc19a1: PMID 18524888
- PGE2: PMID 18420277, 12432931
- Thromboxane B2: PMID 3790723
- Thromboxane A2: PMID 3790723, 18420277, 12432933
- PGF2a: PMID 18420277, 12432932
- Slc46a1: PMID 18524888
- Mthfd2: PMID 11001804
- Mtrr: PMID 9501215, 10484769
- Mat1a: PMID 10720158
- Mthfd1: PMID 11001804, 19167960
- Mtr: PMID 9587024, 19450180, 10833329, 10484769
- Ahcy: PMID 19619139
- Shmt2: PMID 10716626, 11001804
- Dhfr: PMID 12569109, 19706381, 15817466
- Cbs: PMID 17534535, 9587024
- Mpo: PMID 15689384, 16698314, 16430221, 11090610
- NOS: PMID 12831960
- Cat: PMID 10842581, 18498226
- Plat: PMID 11460480
- F7: PMID 19674315, 10653827
- Plg: PMID 11460480
- F2: PMID 15837518, 19674315
- Serpine1: PMID 11460480
- (11S)-hydroxymethylene-THF: PMID 11001804
- 5,10-Methylene-THF: PMID 12569109, 11001804
- 5,10-Methenyl-THF: PMID 11001804
- 5-Formyl-THF: PMID 11001804
- 10-Formyl-THF: PMID 11001804
- (11R)-hydroxymethylene-THF: PMID 11001804
- GAR: PMID 11001804, 17198385
- FGAR: PMID 11001804, 17198385
- Dihydrofolate: PMID 12569109
- 5-methyl-THF: PMID 12569109, 10833329
- Folate: PMID 12569109
- Folate: PMID 12569109, 10720158, 19951991, 18524888, 19740703, 15668660, 19628033, 15016776, 19625220, 11956665
- Rfk: PMID 14580199
- Cth: PMID 9587024
- Heme: PMID 18498226, 10842581, 17534535
- THF: PMID 12569109
- Folic acid: PMID 19450180, 12569109, 9085163
- RNS: PMID 10842581, 19415921
- Mthfr: PMID 19450180, 12569109
- Gart: PMID 11001804, 17198385
- Mthfs: PMID 11001804
- Shmt1: PMID 11001804
- Homocysteine: PMID 10653827
- Homocysteine: PMID 10653827, 10833329, 18562168, 19854035, 17583675, 11447214, 14999406, 19625220
- Pyridoxal 5'-phosphate: PMID 6371429, 12209373
- Pyridoxal 5'-phosphate: PMID 6371429, 12209373, 12831960
- Glycine: PMID 11001804, 10716626
- L-Arginine: PMID 19628033
- Serine: PMID 11001804, 10716626
- LDL: PMID 18987785, 16698314, 17311055, 18562168, 15016776
- Serpina3b: PMID 10048303, 1848582
- Apob: PMID 17511631
- HDL/APOA1: PMID 15976321
- Apoa1: PMID 15976321
- TAG: PMID 17511631
- Cholesterol: PMID 15976321
- HDL/SAA: PMID 15976321, 4086942, 16120612
- HDL: PMID 15976321, 15016776
- SAA1: PMID 15976321, 4086942
- oxLDL: PMID 18987785, 16698314, 17311055, 18562168
- Abca1: PMID 15976321, 16120612
- Saa4: PMID 15976321, 4086942
- SAA2: PMID 15976321, 4086942
- Scarb1: PMID 16120612
- SAA3: PMID 15976321, 4086942
- VLDL: PMID 17511631, 18927507
- FMN: PMID 11761328
- Apoa1: PMID 15314690
- HDL-C: PMID 15976321
- VLDL-TAG: PMID 17511631
- VLDL/APOB: PMID 17511631
- Ldlr: PMID 10048303
- O₂: PMID 10064852
- Cob(I)alamin: PMID 10484769, 9501215, 11533328
- FAD: PMID 11761328
- 8-OHdG: PMID 2602371
- FAD: PMID 10484769
- Cob(II)alamin: PMID 10484769, 9501215
- S-nitrosohomocysteine: PMID 14999406
- NO: PMID 11090610, 16430221, 19822456, 14999406
- NO: PMID 11090610, 16430221
- Il1b: PMID 8413223
- Il2: PMID 8877730, 2497518
- Il1b: PMID 8413223, 19854035
- Crp: PMID 19803417, 17960332, 17311055, 16202558, 15668660, 12831960
- HBB: PMID 11307174
- Insr: PMID 9368067, 17049925
- Hba-a1: PMID 11307174
- Fibrin: PMID 15837518, 11460480
- Ifng: PMID 16835236
- HbA1c: PMID 11307174
- Il4: PMID 8877730
- Csf1: PMID 19951991
- Alb: PMID 19024248
- D-dimer: PMID 11460480, 19413181
- Ins1: PMID 9368067, 17713401, 18927507
- Ifng: PMID 1542667, 16202558
- Fibrinogen: PMID 11251339, 11956665
- Icam1: PMID 16202558, 14677018, 17583675
- Ifng: PMID 1542667
- Tnf: PMID 2181276, 19854035, 16202558, 9368067
- Tnf: PMID 2181276
- Il6: PMID 1652755, 18209571
- Il6: PMID 1652755, 18209571, 19854035, 11251339
- Riboflavin: PMID 19403631
- S-Adenosylmethionine: PMID 12569109, 10484769, 11017945, 10720158
- Methionine: PMID 15680219, 12569109, 10833329
- S-Adenosylhomocysteine: PMID 12569109, 18203897
- Methionine: PMID 15680219
- S-Adenosylmethionine: PMID 12569109, 10484769, 11017945
- Nitrotyrosine: PMID 19415921
- Tetrahydrobiopterin: PMID 19628033
- Glucose: PMID 17713401, 11307174
- Fructosamine: PMID 19024248
- Iron: PMID 12895592
- Flad1: PMID 14580199, 19375431
References:
- Janciauskiene S et al. (1998) Inflammation, antichymotrypsin, and lipid metabolism: autogenic etiology of Alzheimer's disease. Bioessays. PMID 10048303
- Schnurr K et al. (1996) The selenoenzyme phospholipid hydroperoxide glutathione peroxidase controls the activity of the 15-lipoxygenase with complex substrates and preserves the specificity of the oxygenation products. J Biol Chem. PMID 8617728
- Setty BN et al. (1985) Formation of 11-hydroxyeicosatetraenoic acid and 15-hydroxyeicosatetraenoic acid in human umbilical arteries is catalyzed by cyclooxygenase. Biochim Biophys Acta. PMID 3918580
- Jakubowski H (2004) Molecular basis of homocysteine toxicity in humans. Cell Mol Life Sci. PMID 14999406
- Baker CH et al. (1995) Molecular cloning of the human gene encoding lanosterol synthase from a liver cDNA library. Biochem Biophys Res Commun. PMID 7639730
- Paul P et al. (1996) Purification and characterization of UDP-glucose:ceramide glucosyltransferase from rat liver Golgi membranes. J Biol Chem. PMID 8567691
- Vásquez-Vivar J (2009) Tetrahydrobiopterin, superoxide, and vascular dysfunction. Free Radic Biol Med. PMID 19628033
- Al-Obaidi MK et al. (2000) Relationships between homocysteine, factor VIIa, and thrombin generation in acute coronary syndromes. Circulation. PMID 10653827
- Penning TM et al. (2004) Structure-function of human 3 alpha-hydroxysteroid dehydrogenases: genes and proteins. Mol Cell Endocrinol. PMID 15026176
- Proctor PH. (1996) Free radicals, uric acid, and human disease. Free Radic Biol Med.. PMID 8846925
- Herbert V (1988) Vitamin B-12: plant sources, requirements, and assay. Am J Clin Nutr. PMID 3046314
- Correa-Cerro LS et al. (2005) 3beta-hydroxysterol Delta7-reductase and the Smith-Lemli-Opitz syndrome. Mol Genet Metab. PMID 15670717
- Cao S et al. (2006) NF-kappaB1 (p50) homodimers differentially regulate pro- and anti-inflammatory cytokines in macrophages. J Biol Chem. PMID 16835236
- Malle E et al. (2006) Modification of low-density lipoprotein by myeloperoxidase-derived oxidants and reagent hypochlorous acid. Biochim Biophys Acta. PMID 16698314
- Guimarães MJ et al. (1996) Identification of a novel selD homolog from eukaryotes, bacteria, and archaea: is there an autoregulatory mechanism in selenocysteine metabolism? Proc Natl Acad Sci U S A. PMID 8986768
- Gao Y et al. (2006) Activation of the selenoprotein SEPS1 gene expression by pro-inflammatory cytokines in HepG2 cells. Cytokine. PMID 16574427
- Lavie CJ et al. (2009) Omega-3 polyunsaturated fatty acids and cardiovascular diseases. J Am Coll Cardiol. PMID 19660687
- Cheng JB et al. (2003) Molecular genetics of 3beta-hydroxy-Delta5-C27-steroid oxidoreductase deficiency in 16 patients with loss of bile acid synthesis and liver disease. J Clin Endocrinol Metab. PMID 12679481
- Nakamura MT et al. (2004) Structure, function, and dietary regulation of delta6, delta5, and delta9 desaturases. Annu Rev Nutr. PMID 15189125
- Murakami M et al. (2002) Prostaglandin E synthase. Prostaglandins Other Lipid Mediat. PMID 12432931
- Schaap D et al. (1990) Purification, cDNA-cloning and expression of human diacylglycerol kinase. FEBS Lett. PMID 2175712
- Kimura M et al. (1983) Purification and characterization of amino-acid N-choloyltransferase from human liver. Hoppe Seylers Z Physiol Chem. PMID 6884990
- Collart MA et al. (1990) Regulation of tumor necrosis factor alpha transcription in macrophages: involvement of four kappa B-like motifs and of constitutive and inducible forms of NF-kappa B. Mol Cell Biol. PMID 2181276
- Petersen Shay K et al. (2008) Is alpha-lipoic acid a scavenger of reactive oxygen species in vivo? Evidence for its initiation of stress signaling pathways that promote endogenous antioxidant capacity. IUBMB Life.. PMID 18409172
- Ellis E et al. (1998) Bile acid synthesis in primary cultures of rat and human hepatocytes. Hepatology. PMID 9462665
- Xie S et al. (2001) Reactive oxygen species-induced phosphorylation of p53 on serine 20 is mediated in part by polo-like kinase-3. J Biol Chem. PMID 11447225
- Korotkov KV et al. (2002) Mammalian selenoprotein in which selenocysteine (Sec) incorporation is supported by a new form of Sec insertion sequence element. Mol Cell Biol. PMID 11839807
- Chatterjee S et al. (1987) UDPgalactose:glucosylceramide beta 1----4-galactosyltransferase activity in human proximal tubular cells from normal and familial hypercholesterolemic homozygotes. Biochim Biophys Acta. PMID 3099851
- Scheurig AC et al. (2008) Association between the intake of vitamins and trace elements from supplements and C-reactive protein: results of the MONICA/KORA Augsburg study. Eur J Clin Nutr. PMID 17311055
- Yun J et al. (2009) Associations of plasma homocysteine level with brachial-ankle pulse wave velocity, LDL atherogenicity, and inflammation profile in healthy men. Nutr Metab Cardiovasc Dis. PMID 19854035
- Johnsen IB et al. (2006) Toll-like receptor 3 associates with c-Src tyrosine kinase on endosomes to initiate antiviral signaling. EMBO J. PMID 16858407
- Needleman P et al. (1979) Triene prostaglandins: prostacyclin and thromboxane biosynthesis and unique biological properties. Proc Natl Acad Sci U S A. PMID 218223
- Köhrle J et al. (2005) Selenium, the thyroid, and the endocrine system. Endocr Rev. PMID 16174820
- Bowser PA et al. (1978) Sphingomyelinase in pig and human epidermis. J Invest Dermatol. PMID 25935
- Araya Z et al. (1999) 6alpha-hydroxylation of taurochenodeoxycholic acid and lithocholic acid by CYP3A4 in human liver microsomes. Biochim Biophys Acta. PMID 10216279
- Brigelius-Flohé R (1999) Tissue-specific functions of individual glutathione peroxidases. Free Radic Biol Med. PMID 10569628
- Evans P et al. (1999) Free radicals and hearing. Cause, consequence, and criteria. Ann N Y Acad Sci. PMID 10842581
- Bjørke Monsen AL et al. (2001) Determinants of cobalamin status in newborns. Pediatrics. PMID 11533328
- Gautier G et al. (2005) A type I interferon autocrine-paracrine loop is involved in Toll-like receptor-induced interleukin-12p70 secretion by dendritic cells. J Exp Med. PMID 15851485
- Labunskyy VM et al. (2007) The Sep15 protein family: roles in disulfide bond formation and quality control in the endoplasmic reticulum. IUBMB Life. PMID 17365173
- Son YH et al. (2008) Roles of MAPK and NF-kappaB in interleukin-6 induction by lipopolysaccharide in vascular smooth muscle cells. J Cardiovasc Pharmacol. PMID 18209571
- Cipollone F et al. (2008) Cyclooxygenase and prostaglandin synthases in atherosclerosis: recent insights and future perspectives. Pharmacol Ther. PMID 18420277
- Abate A et al. (2000) Synergistic inhibition of cyclooxygenase-2 expression by vitamin E and aspirin. Free Radic Biol Med. PMID 11121721
- Bertran N et al. (2005) Diet and lifestyle are associated with serum C-reactive protein concentrations in a population-based study. J Lab Clin Med. PMID 15668660
- Adams RL et al. (2009) Review article: Coagulation cascade and therapeutics update: relevance to nephrology. Part 1: Overview of coagulation, thrombophilias and history of anticoagulants. Nephrology (Carlton). PMID 19674315
- Ho AW et al. (2008) Tumor necrosis factor-alpha up-regulates the expression of CCL2 and adhesion molecules of human proximal tubular epithelial cells through MAPK signaling pathways. Immunobiology. PMID 18656701
- Holleran WM et al. . PMID 2246616
- WikiPathways Selenoproteins http://www.wikipathways.org/index.php/Pathway:Homo_sapiens:Selenoproteins.
- Singh S et al. (2007) Properties of an unusual heme cofactor in PLP-dependent cystathionine beta-synthase. Nat Prod Rep. PMID 17534535
- White BA et al. (1981) Cofactor requiremets for 7 alpha-dehydroxylation of cholic and chenodeoxycholic acid in cell extracts of the intestinal anaerobic bacterium, Eubacterium species V.P.I. 13708. J Lipid Res. PMID 7276750
- Kwak SE et al. (2009) Pyridoxine 5'-phosphate oxidase, not pyridoxal kinase, involves in long-term potentiation induction in the rat dentate gyrus. Hippocampus. PMID 18680158
- Whitaker MO et al. (1979) Triene prostaglandins: prostaglandin D3 and icosapentaenoic acid as potential antithrombotic substances. Proc Natl Acad Sci U S A. PMID 230492
- Bleys J et al. (2007) Serum selenium and diabetes in U.S. adults. Diabetes Care. PMID 17392543
- Hoey L et al. (2009) Studies of biomarker responses to intervention with vitamin B-12: a systematic review of randomized controlled trials. Am J Clin Nutr. PMID 19403638
- Erickson SK et al. (1981) Cholesterol 7 alpha-hydroxylase from human liver: partial purification and reconstruction into defined phospholipid-cholesterol vesicles. J Lipid Res. PMID 7288293
- Borzutzky A et al. (2009) Reversible severe combined immunodeficiency phenotype secondary to a mutation of the proton-coupled folate transporter. Clin Immunol. PMID 19740703
- Chen Y et al. (1998) Expression and characterization of human group V phospholipase A2. Biochim Biophys Acta. PMID 9767110
- Klebanoff SJ (2005) Myeloperoxidase: friend and foe. J Leukoc Biol. PMID 15689384
- Lijnen HR (2001) Elements of the fibrinolytic system. Ann N Y Acad Sci. PMID 11460480
- Remoli ME et al. (2007) NF-{kappa}B is required for STAT-4 expression during dendritic cell maturation. J Leukoc Biol. PMID 17046972
- Schnedl WJ et al. . PMID 11307174
- Lykidis A et al. (1997) The role of CDP-diacylglycerol synthetase and phosphatidylinositol synthase activity levels in the regulation of cellular phosphatidylinositol content. J Biol Chem. PMID 9407135
- Semnani RT et al. (2008) Inhibition of TLR3 and TLR4 function and expression in human dendritic cells by helminth parasites. Blood. PMID 18541719
- Papp LV et al. (2007) From selenium to selenoproteins: synthesis, identity, and their role in human health. Antioxid Redox Signal. PMID 17508906
- Lu C et al. (2006) Identification and characterization of selenoprotein K: an antioxidant in cardiomyocytes. FEBS Lett.. PMID 16962588
- Pikuleva IA et al. (2001) Putative helix F contributes to regioselectivity of hydroxylation in mitochondrial cytochrome P450 27A1. Biochemistry. PMID 11412116
- Hasan UA et al. (2007) Cell proliferation and survival induced by Toll-like receptors is antagonized by type I IFNs. Proc Natl Acad Sci U S A. PMID 17463087
- Aksoy E et al. (2005) Inhibition of phosphoinositide 3-kinase enhances TRIF-dependent NF-kappa B activation and IFN-beta synthesis downstream of Toll-like receptor 3 and 4. Eur J Immunol. PMID 15940673
- Denis D et al. (1982) Synthesis and biological activities of leukotriene F4 and leukotriene F4 sulfone. Prostaglandins.. PMID 6300970
- Mancini JA et al. (1993) 5-lipoxygenase-activating protein is an arachidonate binding protein. FEBS Lett. PMID 8440384
- Pesch J et al. (1996) Repression of interleukin-2 and interleukin-4 promoters by tumor suppressor protein p53. J Interferon Cytokine Res. PMID 8877730
- Videla LA et al. (2006) Insulin resistance and oxidative stress interdependency in non-alcoholic fatty liver disease. Trends Mol Med. PMID 17049925
- Feng Q et al. (2009) Human S-adenosylhomocysteine hydrolase: common gene sequence variation and functional genomic characterization. J Neurochem. PMID 19619139
- Wilson A et al. (1999) Molecular basis for methionine synthase reductase deficiency in patients belonging to the cblE complementation group of disorders in folate/cobalamin metabolism. Hum Mol Genet. PMID 10484769
- Liu C et al. (2008) Plasma S-adenosylhomocysteine is a better biomarker of atherosclerosis than homocysteine in apolipoprotein E-deficient mice fed high dietary methionine. J Nutr. PMID 18203897
- Bose R et al. (2000) Measurement of ceramide synthase activity. Methods Enzymol. PMID 10914032
- Choi SW et al. (2000) Folate and carcinogenesis: an integrated scheme. J Nutr. PMID 10720158
- Dubois RN et al. (1998) Cyclooxygenase in biology and disease. FASEB J. PMID 9737710
- Shen W et al. (2008) Inhibition of TLR activation and up-regulation of IL-1R-associated kinase-M expression by exogenous gangliosides. J Immunol. PMID 18354163
- Jeong D et al. (2002) Selenoprotein W is a glutathione-dependent antioxidant in vivo. FEBS Lett. PMID 12062442
- Lucock M et al. (2000) Altered folate metabolism and disposition in mothers affected by a spina bifida pregnancy: influence of 677c -->t methylenetetrahydrofolate reductase and 2756a -->g methionine synthase genotypes. Mol Genet Metab. PMID 10833329
- Goldstein JL et al. (1973) Familial hypercholesterolemia: identification of a defect in the regulation of 3-hydroxy-3-methylglutaryl coenzyme A reductase activity associated with overproduction of cholesterol. Proc Natl Acad Sci U S A. PMID 4355366
- Fowler B. (2005) Homocysteine: overview of biochemistry, molecular biology, and role in disease processes. Semin Vasc Med. PMID 16047261
- Whanger PD (2000) Selenoprotein W: a review. Cell Mol Life Sci. PMID 11215511
- Ben van Ommen et al. (2008) A network biology model of micronutrient related health Br J Nutr. PMID 18598592
- Basu S. (2004) Isoprostanes: novel bioactive products of lipid peroxidation. Free Radic Res.. PMID 15104204
- Barth E et al. (2007) Glucose metabolism and catecholamines. Crit Care Med. PMID 17713401
- Schäfer M et al. (2008) Oxidative stress in normal and impaired wound repair. Pharmacol Res. PMID 18617006
- Izzo AA et al. (2009) Basal and Fasting/Refeeding-regulated Tissue Levels of Endogenous PPAR-alpha Ligands in Zucker Rats. Obesity (Silver Spring). PMID 19521349
- Struys EA et al. (2000) Determination of S-adenosylmethionine and S-adenosylhomocysteine in plasma and cerebrospinal fluid by stable-isotope dilution tandem mass spectrometry. Clin Chem. PMID 11017945
- Huwyler J et al. (1991) Transformation of 5-hydroperoxyeicosatetraenoic acid into dihydroxy- and cysteinyl-leukotrienes by rat hepatocytes: effects of glutathione. Mol Pharmacol. PMID 1848655
- Liu YY et al. (1999) Expression of glucosylceramide synthase, converting ceramide to glucosylceramide, confers adriamycin resistance in human breast cancer cells. J Biol Chem. PMID 9873062
- Ghosh J et al. (1998) Inhibition of arachidonate 5-lipoxygenase triggers massive apoptosis in human prostate cancer cells. Proc Natl Acad Sci U S A. PMID 9789062
- Galton DJ (1968) Lipogenesis in human adipose tissue. J Lipid Res. PMID 5637427